CDP-diacylglycerol biosynthesis in Duffyella gerundensis

Class: Phospholipid metabolism. Proteins placed by automatic annotation (unreviewed entries).

Sub-pathway: CDP-diacylglycerol from sn-glycerol 3-phosphate
Step 1 of 3: glycerol-3-phosphate 1-O-acyltransferase (EC 2.3.1.15). Genes: plsB (EM595_3203, A0A0U5L3T4)
  sn-glycerol 3-phosphate + an acyl-CoA = a 1-acyl-sn-glycero-3-phosphate + CoA [RHEA:15325]
Step 2 of 3: 1-acylglycerol-3-phosphate O-acyltransferase (EC 2.3.1.51). Genes: plsC (EM595_0554, A0A0U5L2Q4)
  a 1-acyl-sn-glycero-3-phosphate + an acyl-CoA = a 1,2-diacyl-sn-glycero-3-phosphate + CoA [RHEA:19709]
Step 3 of 3: phosphatidate cytidylyltransferase (EC 2.7.7.41). Genes: cdsA (EM595_0809, A0A0U5L1S6)
  a 1,2-diacyl-sn-glycero-3-phosphate + CTP + H(+) = a CDP-1,2-diacyl-sn-glycerol + diphosphate [RHEA:16229]
